Pyruvate metabolism in Mycoplasma gallinarum DSM 19816
Subsystem of EMBL GEMs Mycoplasma gallinarum DSM 19816, a genome-scale metabolic model of Mycoplasma gallinarum DSM 19816. It holds 4 reactions and 3 genes.
The model file names no subsystems; reactions are grouped by the subsystem or pathway that their identifiers have in BiGG, VMH, KEGG or MetaCyc, so a group may be only a fragment of its pathway.

1. Acetate kinase, EC 2.7.2.15
   Acetate + ATP <-> Acetyl phosphate + ADP  (cytosol)
   Genes: WP_027332892.1

2. Phosphotransacetylase, EC 2.3.1.8
   Acetyl-CoA + Phosphate <-> Acetyl phosphate + CoA  (cytosol)
   Genes: WP_027332893.1

3. Alcohol dehydrogenase  reverse rxn  acetaldehyde   ethanol, EC 1.1.1.71
   Acetaldehyde + H+ + NADH -> Ethanol + NAD+  (cytosol)
   Genes: WP_027333057.1

4. Alcohol dehydrogenase (ethanol), EC 1.1.1.71
   Ethanol + NAD+ <-> Acetaldehyde + H+ + NADH  (cytosol)
   Genes: WP_027333057.1